Type III secretion system in Oceanihabitans IOP 32

Genome GCF_009498295.1 (Bacteroidota); 2 of 37 orthologous groups present.

- MltE, Lytic murein transglycosylase or regulatory protein (may contain LysM/invasin domain), includes type III secretion system proteins IagB/IpgF/YsaH (COG0741): FEZ18_RS02545 (WP_153266870.1, 309 aa)
- YopM, Type III secretion system effector YopM, contains leucine-rich repeats (COG4886): FEZ18_RS02150 (WP_153266794.1, 856 aa)
Not found in this genome: FlgN (COG3418), LcrH (COG6021), LcrQ (COG6030), SctA (COG6009), SctB (COG6010), SctD (COG6011), SctE (COG5613), SctF (COG6012), SctG (COG3126), SctI (COG6013), SctJ (COG4669), SctK (COG6014), SctL (COG1317), SctN (COG1157), SctO (COG6015), SctP (COG6016), SctQ (COG1886), SctR (COG4790), SctS (COG4794), SctT (COG4791), SctU (COG4792), SctV (COG4789), SctW (COG6017), SycN (COG6023), TyeA (COG6024), YlqH (COG2257), YopE (COG6025), YopH (COG5599), YopP (COG6026), YopR (COG6028), YopT (COG6029), YscB (COG6020), YscE (COG6019), YscG (COG6018), YscX (COG6022)
